Urate degradation in Priestia veravalensis

Class: Purine metabolism. Proteins placed by automatic annotation (unreviewed entries).

Sub-pathway: (S)-allantoin from urate
Step 3 of 3: 2-oxo-4-hydroxy-4-carboxy-5-ureidoimidazoline decarboxylase (EC 4.1.1.97). Genes: AS180_02440 (A0A0V8JQW6)
  5-hydroxy-2-oxo-4-ureido-2,5-dihydro-1H-imidazole-5-carboxylate + H(+) = (S)-allantoin + CO2 [RHEA:26301]
